Organism: Litoreibacter roseus. Proteins placed by automatic annotation (unreviewed entries).

Member: gamma-glutamyltransferase (EC 2.3.2.2); glutathione gamma-glutamate hydrolase (EC 3.4.19.13). Genes: ggt_2 (KIN_26910, A0A6N6JI48)
  an N-terminal (5-L-glutamyl)-[peptide] + an alpha-amino acid = 5-L-glutamyl amino acid + an N-terminal L-alpha-aminoacyl-[peptide] [RHEA:23904]
  glutathione + H2O = L-cysteinylglycine + L-glutamate [RHEA:28807]
  an S-substituted glutathione + H2O = an S-substituted L-cysteinylglycine + L-glutamate [RHEA:59468]

Pathway: glutathione metabolism (sulfur metabolism) in Litoreibacter roseus.
